Organism: Citrus clementina
Source: MapMan bin assignment (PLAZA 5.0)

Genes assigned to this bin (4):
LOC18053698 LOC18042460 LOC18053431 LOC18039025

MapMan bin: RNA biosynthesis > transcriptional regulation > WRKY transcription factor activity > WRKY-regulatory transcriptional co-factor (VQ)
Identifier: 15.5.22.2
Parent bin: RNA biosynthesis > transcriptional regulation > WRKY transcription factor activity
